Glutathione biosynthesis in Colletotrichum chlorophyti

Class: Sulfur metabolism. Proteins placed by automatic annotation (unreviewed entries).

Sub-pathway: glutathione from L-cysteine and L-glutamate
Step 1 of 2: glutamate--cysteine ligase (EC 6.3.2.2). Genes: CCHL11_05790 (A0A1Q8RML3)
  L-cysteine + L-glutamate + ATP = gamma-L-glutamyl-L-cysteine + ADP + phosphate + H(+) [RHEA:13285]
Step 2 of 2: glutathione synthase (EC 6.3.2.3). Genes: CCHL11_03513 (A0A1Q8S0F2)
  gamma-L-glutamyl-L-cysteine + glycine + ATP = glutathione + ADP + phosphate + H(+) [RHEA:13557]

Not placed at a step:
Other members. Genes: CCHL11_09908 (A0A1Q8RCV1)
